A KEGG organism pathway
Organism: Desulfosarcina alkanivorans (Prokaryotes > Bacteria > Thermodesulfobacteriota > Desulfosarcina)
Genes are placed on KEGG's reference pathway by orthology. The organism may not use every step.
Only part of this genome's gene assignments is listed here.

## Interactions and regulation (reference wiring, genes placed by orthology)
Key: -> activation, -| inhibition, => induced expression, =| repressed expression, --- binding, -+- dissociation, ..> indirect effect, -/- lost interaction, ... state change.
Orthophosphate is linked to the complex of pstB_1/pstB_2/pstB_3 + DSCA_23750 [pstA] + pstC (relation type not given)
Molybdate/Tungstate is linked to the complex of DSCA_46990 [wtpC] + DSCA_46980 [wtpB] + DSCA_46970 [wtpA] (relation type not given)
Tungstate is linked to the complex of DSCA_46760 [tupC] + DSCA_46750 [tupB] + DSCA_46740 [tupA] (relation type not given)
Taurine is linked to the complex of DSCA_20730 [tauC] + DSCA_20720 [tauA] (relation type not given)
4-Amino-5-hydroxymethyl-2-methylpyrimidine/N-Formyl-4-amino-5-aminomethyl-2-methylpyrimidine is linked to the complex of DSCA_52710 [thiZ] + DSCA_52700 [thiX] + DSCA_52690 [thiY] (relation type not given)
Octopine/Nopaline is linked to the complex of hisP + nocQ + nocM + nocT (relation type not given)
Spermidine/Putrescine is linked to the complex of DSCA_17940 [potA]/DSCA_40260 [potA]/DSCA_50160 [potA] + potB_1/potB_2/DSCA_50170 [potB] + potF_1/potF_2/DSCA_40270 [potD] (relation type not given)
Fe3+ is linked to DSCA_25390 [afuC]/DSCA_38560 [afuC] (relation type not given)
Molybdate is linked to DSCA_16900 [modF] (relation type not given)
L-Amino acid is linked to the complex of aapP + DSCA_60390 [aapM] + DSCA_60380 [aapQ] + DSCA_60370 [aapJ] (relation type not given)
Lipoprotein is linked to the complex of lolD/DSCA_28590 [lolD] + lolE/DSCA_01550 [lolC_E_F] (relation type not given)
Lipopolysaccharide is linked to the complex of DSCA_04670 [lptB] + lptG + lptF (relation type not given)
Betaine/Choline/L-Proline is linked to the complex of DSCA_32870 [opuA] + DSCA_32860 [opuBD] + DSCA_32850 [opuC] (relation type not given)
L-Valine/L-Leucine/L-Isoleucine is linked to the complex of DSCA_17690 [livF] group (DSCA_17690 [livF], DSCA_45640 [livF], DSCA_46110 [livF], DSCA_51050 [livF]) + DSCA_28410 [livG] group (DSCA_28410 [livG], DSCA_44920 [livG], DSCA_51060 [livG], DSCA_57580 [livG]) + livM_1/DSCA_55980 [livM] + DSCA_01110 [livK] group (DSCA_01110 [livK], DSCA_01800 [livK], DSCA_16370 [livK], DSCA_24850 [livK], DSCA_45600 [livK], DSCA_50840 [livK]) (relation type not given)
D-Methionine is linked to DSCA_25110 [metI] (relation type not given)
Dipeptide/Heme/5-Aminolevulinate is linked to the complex of dppF + DSCA_14440 [dppD] + DSCA_14430 [dppC] + DSCA_14420 [dppB] + DSCA_14410 [dppA] (relation type not given)
Phospholipid is linked to the complex of DSCA_42230 [mlaF] + DSCA_42220 [mlaE] + DSCA_42250 [mlaC] (relation type not given)
Adenosine/Inosine/Uridine is linked to DSCA_41220 [nupB] (relation type not given)
Zinc cation is linked to the complex of DSCA_38470 [znuC] + DSCA_38480 [znuB] + DSCA_38460 [znuA] (relation type not given)
Zinc cation/Manganese/Fe2+ is linked to the complex of mntA + mntB_2 + mntB_1 + mtsA (relation type not given)
Cobalt ion is linked to the complex of nikQ/cbiQ + nikMN/cbiM (relation type not given)
Nickel is linked to the complex of nikQ/cbiQ + nikMN/cbiM + DSCA_42100 [cbiK] (relation type not given)
Biotin is linked to the complex of DSCA_00250 [bioN] + DSCA_00240 [bioM] + DSCA_00230 [bioY] (relation type not given)
Biotin is linked to DSCA_00230 [bioY] (relation type not given)
sn-Glycerol 3-phosphate is linked to the complex of DSCA_40700 [ugpC]/DSCA_41030 [ugpC] + ugpE/DSCA_41000 [ugpE] + DSCA_41010 [ugpA] + ugpB/DSCA_41020 [ugpB] (relation type not given)
Glycerol is linked to the complex of DSCA_41870 [glpS] + DSCA_41810 [glpV] + DSCA_41860 [glpT] (relation type not given)

## Genes
DSCA_28410: ABC transporter ATP-binding protein [K01995]
DSCA_44920: ABC transporter ATP-binding protein [K01995]
DSCA_51060: ABC transporter ATP-binding protein [K01995]
DSCA_57580: ABC transporter ATP-binding protein [K01995]
DSCA_17690: ABC transporter ATP-binding protein [K01996]
DSCA_45640: ABC transporter ATP-binding protein [K01996]
DSCA_46110: ABC transporter ATP-binding protein [K01996]
DSCA_51050: ABC transporter ATP-binding protein [K01996]
livM_1 (DSCA_28420): branched-chain amino acid ABC transporter permease [K01998]
DSCA_55980: amino acid ABC transporter [K01998]
DSCA_01110: branched-chain amino acid ABC transporter substrate-binding protein [K01999]
DSCA_01800: branched-chain amino acid ABC transporter substrate-binding protein [K01999]
DSCA_16370: branched chain amino acid ABC transporter substrate-binding protein [K01999]
DSCA_24850: urea ABC transporter substrate-binding protein [K01999]
DSCA_45600: ABC transporter substrate-binding protein [K01999]
DSCA_50840: ABC transporter substrate-binding protein [K01999]
nikMN (DSCA_18790): cobalt/nickel transport system permease protein [K02007]
cbiM (DSCA_42110): cobalt/nickel transport system permease protein [K02007]
nikQ (DSCA_18780): cobalt/nickel transport system permease protein [K02008]
cbiQ (DSCA_42130): cobalt/nickel transport system permease protein [K02008]
DSCA_25390: hypothetical protein [K02010; EC 7.2.2.7]
DSCA_38560: hypothetical protein [K02010; EC 7.2.2.7]
pstB_1 (DSCA_23660): phosphate import ATP-binding protein PstB [K02036; EC 7.3.2.1]
pstB_2 (DSCA_23730): phosphate import ATP-binding protein PstB [K02036; EC 7.3.2.1]
pstB_3 (DSCA_25430): phosphate import ATP-binding protein PstB [K02036; EC 7.3.2.1]
pstC (DSCA_23680): phosphate transport system permease protein [K02037]
DSCA_23750: phosphate transport system permease protein PstA [K02038]
DSCA_42230: phospholipid/cholesterol/gamma-HCH transport system ATP-binding protein [K02065]
DSCA_42220: ABC transporter permease [K02066]
DSCA_25110: D-methionine transport system permease protein [K02072]
DSCA_00230: biotin transport system substrate-specific component [K03523]
DSCA_46740: tungstate transport system substrate-binding protein [K05772]
DSCA_46750: tungstate transport system permease protein [K05773]
DSCA_16900: molybdate transport system ATP-binding protein [K05776]
ugpB (DSCA_40690): sn-glycerol 3-phosphate transport system substrate-binding protein [K05813]
DSCA_41020: sn-glycerol 3-phosphate transport system substrate-binding protein [K05813]
DSCA_41010: ABC transporter permease [K05814]
ugpE (DSCA_40670): sn-glycerol 3-phosphate transport system permease protein [K05815]
DSCA_41000: sn-glycerol 3-phosphate transport system permease protein [K05815]
DSCA_40700: sugar ABC transporter ATP-binding protein [K05816; EC 7.6.2.10]
DSCA_41030: sugar ABC transporter ATP-binding protein [K05816; EC 7.6.2.10]
DSCA_32850: osmoprotectant transport system substrate-binding protein [K05845]
DSCA_32860: ABC transporter permease [K05846]
DSCA_32870: ABC transporter ATP-binding protein [K05847; EC 7.6.2.9]
DSCA_46760: hypothetical protein [K06857; EC 7.3.2.6]
DSCA_04670: ABC transporter ATP-binding protein [K06861; EC 7.5.2.5]
lptF (DSCA_14330): lipopolysaccharide export system permease protein [K07091]
DSCA_42250: phospholipid transport system substrate-binding protein [K07323]
DSCA_01550: lipoprotein-releasing system permease protein [K09808]
lolE (DSCA_04160): lipoprotein-releasing system permease protein [K09808]
lolD (DSCA_04150): lipoprotein-releasing system ATP-binding protein [K09810; EC 7.6.2.-]
DSCA_28590: lipoprotein-releasing system ATP-binding protein [K09810; EC 7.6.2.-]
ftsX (DSCA_41990): cell division transport system permease protein [K09811]
ftsE (DSCA_41980): cell division transport system ATP-binding protein [K09812]
DSCA_38460: zinc transport system substrate-binding protein [K09815]
DSCA_38480: zinc transport system permease protein [K09816]
DSCA_38470: zinc ABC transporter ATP-binding protein [K09817; EC 7.2.2.20]
DSCA_60370: general L-amino acid transport system substrate-binding protein [K09969]
DSCA_60380: general L-amino acid transport system permease protein [K09970]
DSCA_60390: general L-amino acid transport system permease protein [K09971]
aapP (DSCA_60400): ATPase [K09972; EC 7.4.2.1]
nocT (DSCA_64530): octopine/nopaline transport system substrate-binding protein [K10018]
nocM (DSCA_64510): octopine/nopaline transport system permease protein [K10019]
nocQ (DSCA_64520): octopine/nopaline transport system permease protein [K10020]
hisP (DSCA_64540): histidine/lysine/arginine/ornithine ABC transporter ATP-binding protein HisP [K10021; EC 7.4.2.1]
DSCA_42100: nickel transport protein [K10094]
potF_1 (DSCA_17930): spermidine/putrescine transport system substrate-binding protein [K11069]
DSCA_40270: spermidine/putrescine transport system substrate-binding protein [K11069]
potF_2 (DSCA_50190): spermidine/putrescine transport system substrate-binding protein [K11069]
potB_1 (DSCA_17910): spermidine/putrescine transport system permease protein [K11071]
potB_2 (DSCA_40250): spermidine/putrescine transport system permease protein [K11071]
DSCA_50170: spermidine/putrescine transport system permease protein [K11071]
DSCA_17940: hypothetical protein [K11072; EC 7.6.2.11]
DSCA_40260: ABC transporter ATP-binding protein [K11072; EC 7.6.2.11]
DSCA_50160: spermidine/putrescine ABC transporter ATP-binding protein [K11072; EC 7.6.2.11]
DSCA_64930: ABC transporter ATP-binding protein [K11085; EC 7.5.2.6]
mtsA (DSCA_15400): manganese/zinc/iron transport system substrate-binding protein [K11707]
mntB_1 (DSCA_15420): manganese/zinc/iron transport system permease protein [K11708]
mntB_2 (DSCA_15430): manganese/zinc/iron transport system permease protein [K11709]
mntA (DSCA_15410): manganese ABC transporter ATP-binding protein [K11710; EC 7.2.2.5]
lptG (DSCA_14320): lipopolysaccharide export system permease protein [K11720]
DSCA_14410: dipeptide transport system substrate-binding protein [K12368]
DSCA_14420: dipeptide transport system permease protein [K12369]
DSCA_14430: dipeptide transport system permease protein [K12370]
DSCA_14440: dipeptide transport system ATP-binding protein [K12371]
dppF (DSCA_14450): dipeptide transport system ATP-binding protein [K12372]
DSCA_63730: microcin C transport system substrate-binding protein [K13893]
yejB (DSCA_63710): microcin C transport system permease protein [K13894]
DSCA_63720: microcin C transport system permease protein [K13895]
DSCA_46970: molybdate/tungstate transport system substrate-binding protein [K15495]
DSCA_46980: molybdate/tungstate transport system permease protein [K15496]
DSCA_46990: sulfate ABC transporter ATP-binding protein [K15497; EC 7.3.2.5, 7.3.2.6]
DSCA_20720: taurine transport system substrate-binding protein [K15551]
DSCA_20730: taurine transport system permease protein [K15552]
DSCA_52690: putative hydroxymethylpyrimidine transport system substrate-binding protein [K15598]
DSCA_52700: putative hydroxymethylpyrimidine transport system permease protein [K15599]
DSCA_52710: ABC transporter ATP-binding protein [K15600]
DSCA_00250: biotin transport system permease protein [K16783]
DSCA_00240: biotin transport system ATP-binding protein [K16784; EC 7.6.2.-]
DSCA_41810: glycerol transport system substrate-binding protein [K17321]
DSCA_41870: glycerol transport system ATP-binding protein [K17324]
DSCA_41860: glycerol transport system ATP-binding protein [K17325]
DSCA_16720: ATP-binding cassette, subfamily B, multidrug efflux pump [K18889]
DSCA_16730: ATP-binding cassette, subfamily B, multidrug efflux pump [K18890]
DSCA_41220: ABC transporter permease [K23535]

Name of this pathway: ABC transporters - Desulfosarcina alkanivorans
KEGG pathway dalk02010
Class: Environmental Information Processing > Membrane transport
